Organism: Candidatus Melainabacteria bacterium MEL.A1, genome GCA_001765415.1 (Other_Bacteria); 4 of 7 orthologous groups of one pathway present.

- NrdD, Anaerobic ribonucleoside-triphosphate reductase (COG1328; EC 1.1.98.6): BHV42_05045 (AOR39415.1, 717 aa)
- Dut, dUTP pyrophosphatase (dUTPase) (COG0756; EC 3.6.1.23): BHV42_05005 (AOR39414.1, 145 aa)
- ThyX, Thymidylate synthase, FAD-dependent (COG1351; EC 2.1.1.148): BHV42_01405 (AOR37930.1, 232 aa)
- Tmk, Thymidylate kinase (COG0125; EC 2.7.4.9): BHV42_02480 (AOR38131.1, 224 aa), BHV42_02485 (AOR38132.1, 223 aa), BHV42_07970 (AOR39436.1, 202 aa)
Not found in this genome: Dcd (COG0717), Dut2 (COG4508), ThyA (COG0207)

Pathway or system: Thymidylate biosynthesis.
